L-arginine biosynthesis in Trichophyton equinum CBS 127.97

Class: Amino-acid biosynthesis. Proteins placed by automatic annotation (unreviewed entries).

Sub-pathway: L-arginine from L-ornithine and carbamoyl phosphate
Step 3 of 3: argininosuccinate lyase (EC 4.3.2.1). Genes: TEQG_05257 (F2PWI4)
  2-(N(omega)-L-arginino)succinate = fumarate + L-arginine [RHEA:24020]

Sub-pathway: N(2)-acetyl-L-ornithine from L-glutamate
Step 1 of 4: amino-acid N-acetyltransferase (EC 2.3.1.1). Genes: TEQG_07250 (F2Q224)
  L-glutamate + acetyl-CoA = N-acetyl-L-glutamate + CoA + H(+) [RHEA:24292]
Step 1 of 4: amino-acid N-acetyltransferase (EC 2.3.1.1); glutamate N-acetyltransferase (EC 2.3.1.35). Genes: TEQG_03439 (F2PRQ0)
  L-glutamate + acetyl-CoA = N-acetyl-L-glutamate + CoA + H(+) [RHEA:24292]
  N(2)-acetyl-L-ornithine + L-glutamate = N-acetyl-L-glutamate + L-ornithine [RHEA:15349]

Not placed at a step:
Other members. Genes: TEQG_01897 (F2PLU1), TEQG_02714 (F2PP65), TEQG_06455 (F2Q073)
